AMP biosynthesis via salvage pathway in Aliidongia dinghuensis

Class: Purine metabolism. Proteins placed by automatic annotation (unreviewed entries).

Sub-pathway: AMP from ADP
Step 1 of 1: adenylate kinase (EC 2.7.4.3). Genes: adk (GCM10011611_39570, A0A8J2YWR6)
  AMP + ATP = 2 ADP [RHEA:12973]

Sub-pathway: AMP from adenine
Step 1 of 1: adenine phosphoribosyltransferase (EC 2.4.2.7). Genes: apt (GCM10011611_06040, A0A8J2YQC6)
  AMP + diphosphate = 5-phospho-alpha-D-ribose 1-diphosphate + adenine [RHEA:16609]
